Riboflavin biosynthesis in Neiella litorisoli

Class: Cofactor biosynthesis. Proteins placed by automatic annotation (unreviewed entries).

Sub-pathway: 2-hydroxy-3-oxobutyl phosphate from D-ribulose 5-phosphate
Step 1 of 1: 3,4-dihydroxy-2-butanone-4-phosphate synthase (EC 4.1.99.12). Genes: ribB (IC617_05115, A0A8J6ULD9)
  D-ribulose 5-phosphate = (2S)-2-hydroxy-3-oxobutyl phosphate + formate + H(+) [RHEA:18457]

Sub-pathway: 5-amino-6-(D-ribitylamino)uracil from GTP
Step 2 of 4: diaminohydroxyphosphoribosylaminopyrimidine deaminase (EC 3.5.4.26); 5-amino-6-(5-phosphoribosylamino)uracil reductase (EC 1.1.1.193). Genes: ribD (IC617_05105, A0A8J6QUC2)
  2,5-diamino-6-hydroxy-4-(5-phosphoribosylamino)-pyrimidine + H2O + H(+) = 5-amino-6-(5-phospho-D-ribosylamino)uracil + NH4(+) [RHEA:21868]
  5-amino-6-(5-phospho-D-ribitylamino)uracil + NADP(+) = 5-amino-6-(5-phospho-D-ribosylamino)uracil + NADPH + H(+) [RHEA:17845]

Sub-pathway: riboflavin from 2-hydroxy-3-oxobutyl phosphate and 5-amino-6-(D-ribitylamino)uracil
Step 1 of 2: 6,7-dimethyl-8-ribityllumazine synthase (EC 2.5.1.78). Genes: ribE (IC617_05120, A0A8J6UFJ0)
  (2S)-2-hydroxy-3-oxobutyl phosphate + 5-amino-6-(D-ribitylamino)uracil = 6,7-dimethyl-8-(1-D-ribityl)lumazine + phosphate + 2 H2O + H(+) [RHEA:26152]
